rosmarinic acid biosynthesis I

Organism: Tarenaya hassleriana
Source: SpiderflowerCyc enzyme list, placed on PMN pathways by enzyme name (computationally predicted pathway/genome database)

Reactions in order:
1. L-phenylalanine => trans-cinnamate + ammonium (EC 4.3.1.25, 4.3.1.24; PHENYLALANINE-AMMONIA-LYASE-RXN)
   enzyme: phenylalanine ammonia-lyase, encoded by LOC104816418, LOC104823458, LOC104805263, LOC104806492
2. H+ + trans-cinnamate + dioxygen + NADPH => H2O + NADP+ + 4-coumarate (EC 1.14.13.11; TRANS-CINNAMATE-4-MONOOXYGENASE-RXN)
   enzyme: cinnamate 4-hydroxylase, encoded by LOC104815827, LOC104800793, LOC104808912
3. 4-coumarate + coenzyme A + ATP => (E)-4-coumaroyl-CoA + AMP + diphosphate (EC 6.2.1.12; 4-COUMARATE--COA-LIGASE-RXN)
   enzyme: 4-coumarate--CoA ligase, encoded by LOC104815164, LOC104817929, LOC104821776, LOC104806267
4. (R+)-3-(4-hydroxyphenyl)lactate + (E)-4-coumaroyl-CoA => 4-coumaroyl-4'-hydroxyphenyllactate + coenzyme A (EC 2.3.1.-; RXN-7626)
   no enzyme is linked to this step in the database
5. 4-coumaroyl-4'-hydroxyphenyllactate + a reduced [NADPH-hemoprotein reductase] + dioxygen => 4-coumaroyl-3',4'-dihydroxyphenyllactate + an oxidized [NADPH-hemoprotein reductase] + H2O (EC 1.14.14.-; RXN-7630)
   no enzyme is linked to this step in the database
6. 4-coumaroyl-3',4'-dihydroxyphenyllactate + a reduced [NADPH-hemoprotein reductase] + dioxygen => rosmarinate + an oxidized [NADPH-hemoprotein reductase] + H2O (EC 1.14.14.-; RXN-7631)
   no enzyme is linked to this step in the database
7. 4-coumaroyl-4'-hydroxyphenyllactate + a reduced [NADPH-hemoprotein reductase] + dioxygen => caffeoyl-4'-hydroxyphenyllactate + an oxidized [NADPH-hemoprotein reductase] + H2O (EC 1.14.14.-; RXN-7628)
   no enzyme is linked to this step in the database
   follows step 4
8. caffeoyl-4'-hydroxyphenyllactate + a reduced [NADPH-hemoprotein reductase] + dioxygen => rosmarinate + an oxidized [NADPH-hemoprotein reductase] + H2O (EC 1.14.14.-; RXN-7629)
   no enzyme is linked to this step in the database
9. L-tyrosine + 2-oxoglutarate <=> 3-(4-hydroxyphenyl)pyruvate + L-glutamate (EC 2.6.1.1, 2.6.1.57, 2.6.1.5, 2.6.1.27; TYROSINE-AMINOTRANSFERASE-RXN)
   enzyme: tyrosine aminotransferase, encoded by LOC104811506, LOC104811878, LOC104822161, LOC104822981, LOC104799934, LOC104824692, LOC104824693, LOC104808212, LOC104809038
10. 3-(4-hydroxyphenyl)pyruvate + NAD(P)H + H+ => (R+)-3-(4-hydroxyphenyl)lactate + NAD(P)+ (EC 1.1.1.237; 1.1.1.222-RXN)
   enzyme: (R+)-3-(4-hydroxyphenyl)lactate:NADP+ oxidoreductase, encoded by LOC104800425

Genes (21): LOC104816418, LOC104823458, LOC104805263, LOC104806492, LOC104815827, LOC104800793, LOC104808912, LOC104815164, LOC104817929, LOC104821776, LOC104806267, LOC104811506, LOC104811878, LOC104822161, LOC104822981, LOC104799934, LOC104824692, LOC104824693, LOC104808212, LOC104809038, LOC104800425

Identifier: PWY-5048
Pathway class: Rosmarinate Biosynthesis
Part of: superpathway of rosmarinic acid biosynthesis
Linked pathways: L-tyrosine -> rosmarinic acid biosynthesis II -> L-tyrosine biosynthesis II
Expected taxonomic range: Tracheophyta
Expected taxonomic range: Tracheophyta
References: PMID 12482446, 12721853, 16133208, 11943155, 5484678, 15284489

Summary (from the reference record of this pathway):
General background: Rosmarinic acid (RA) is an ester of caffeic acid and 3,4-dihydrophenyllactic acid and is widely spread in species of the Lamiaceae and Boraginaceae [PMID 12482446] but also occurs in lower plants such as ferns and hornworts [PMID 12721853]. Beside rosmarinic acid its 3'-O-β-glucoside (rosmarinic acid 3'-O-β-glucoside) has been identified in the hornwort Anthoceros agrestis [PMID 16133208] accumulating up to 1% of the cell dry weight. Other rosmarinic acid derivatives of biological importance are lithospermic acid, a conjugate of rosmarinic acid and caffeic acid, and lithospermic acid B a dimer of rosmarinic acid [PMID 12482446]. The biosynthesis of rosmarinic acid has been extensively studied for two reasons. Rosmarinic acid has been shown to be a useful compound with regard to medicine virtue and as food additive. In addition, RA is considered as a preformed, constitutively accumulated compound involved in the defense against microbes. The other reason was the challenge to unravel the interesting biosynthesis consisting of two parallel biosynthetic pathways that have to be regulated in a coordinated manner [PMID 11943155]. About the pathway: The first report about the biosynthetic route of rosmarinic acid was published in 1970 [PMID 5484678] demonstrating the involvement of two aromatic amino acids, L-tyrosine and L-phenylalanine in the biogenesis of rosmarinate. Since then the entire pathway has been elucidated, mostly in Coleus blumei (syn. Solenostemon scutellarioides - Lamiaceae family) including most of the involved enzymatic steps. Coumaroyl-CoA is one of the essential components being used for the assembly of rosmarinic acid. It is derived from L-phenylalanine in three well characterized enzymatic steps in plants catalyzed by L-phenylalanine-ammonia-lyase (PAL), cinnamic acid 4-hydroxylase (C4H) and 4-coumaric acid-CoA ligase (4CL) (compare phenylpropanoid biosynthesis, initial reactions). Some of those enzymes have been purified from lower plants like hornworts as well [PMID 12721853] indicating that the general biosynthetic route of rosmarinic acid seems to be identical in higher and lower plants. The other metabolic branch contributing to the biosynthesis of RA originates from L-tyrosine resulting in the formation of 4-hydroxyphenyllactate (4HPL). The two moieties of the parallel pathways are connected by rosmarinic acid synthase (RAS) catalyzing a transesterification reaction. The RAS accepted caffeoyl-CoA and 3,4-dihydroxyphenyllactic acid (DHPL) resulting in the formation of rosmarinic acid. It should be noted that only the R(+)-stereoisomer of 3,4-dihydroxyphenyllactic acid is accepted by the RAS. On the other side 4-coumaroyl-CoA and either DHPL or its monohydroxylated isomer, 4-hydroxyphenyllactic acid (pHPL) was converted to their corresponding coumaroyl-hydroxyphenyllactates. The enzymatic capability of RAS and the precedent enzyme hydroxypuruvate reductase [PMID 15284489] to accept different substrates (mono- or dihydroxylated forms of phenyllactates/phenylacetates) prompted the proposition for a potential second biosynthetic route for RA (rosmarinic acid biosynthesis II). The last steps in this pathway are catalyzed by two cytochrome P450 dependent monooxygenases introducing hydroxyl groups to the 3- and 3'-position of 4-coumaroyl-4'-hydroxyphenyllactate [PMID 11943155]. Whereas the 3-hydroxylation of this hydroxycinnamic acid ester has been established the 3'-hydroxylation has yet to be fully characterized.
